Phosphatidylethanolamine biosynthesis in Microdochium bolleyi

Class: Phospholipid metabolism. Proteins placed by automatic annotation (unreviewed entries).

Sub-pathway: phosphatidylethanolamine from CDP-diacylglycerol
Step 1 of 2: CDP-diacylglycerol--serine O-phosphatidyltransferase (EC 2.7.8.8). Genes: Micbo1qcDRAFT_164183 (A0A136J080)
  a CDP-1,2-diacyl-sn-glycerol + L-serine = a 1,2-diacyl-sn-glycero-3-phospho-L-serine + CMP + H(+) [RHEA:16913]
Step 2 of 2: phosphatidylserine decarboxylase (EC 4.1.1.65). Genes: PSD2 (Micbo1qcDRAFT_234241, A0A136J1H5), PSD1 (Micbo1qcDRAFT_232837, A0A136J875)
  a 1,2-diacyl-sn-glycero-3-phospho-L-serine + H(+) = a 1,2-diacyl-sn-glycero-3-phosphoethanolamine + CO2 [RHEA:20828]

Not placed at a step:
Other members. Genes: Micbo1qcDRAFT_138963 (A0A136IS01)
